Organism: Corynebacterium aurimucosum ATCC 700975. Proteins placed by automatic annotation (unreviewed entries).

Member: glycine hydroxymethyltransferase (EC 2.1.2.1). Genes: glyA (cauri_0929, C3PFC2)
  (6R)-5,10-methylene-5,6,7,8-tetrahydrofolate + glycine + H2O = (6S)-5,6,7,8-tetrahydrofolate + L-serine [RHEA:15481]
Member: methylenetetrahydrofolate reductase (NADH) (EC 1.5.1.54); methylenetetrahydrofolate reductase [NAD(P)H] (EC 1.5.1.20). Genes: metF (cauri_0019, C3PE90)
  (6S)-5-methyl-5,6,7,8-tetrahydrofolate + NAD(+) = (6R)-5,10-methylene-5,6,7,8-tetrahydrofolate + NADH + H(+) [RHEA:19821]
Member: formate--tetrahydrofolate ligase (EC 6.3.4.3). Genes: fhs (cauri_1257, C3PG96)
  (6S)-5,6,7,8-tetrahydrofolate + formate + ATP = (6R)-10-formyltetrahydrofolate + ADP + phosphate [RHEA:20221]

Pathway: tetrahydrofolate interconversion (one-carbon metabolism) in Corynebacterium aurimucosum ATCC 700975.
